MapMan bin: Multi-process regulation > calcium-dependent signalling > calmodulin lysine N-methyltransferase (CaMKMT)
Species: Cucumis sativus
Database: MapMan bin assignment (MapMan store resource 536)
Identifier: 27.8.7
Parent bin: Multi-process regulation > calcium-dependent signalling

Genes assigned to this bin (1):
- csav3_6g047220
